Organism: Eucalyptus grandis
Source: MapMan bin assignment (PLAZA 5.0)

Genes assigned to this bin (5):
- Eucgr.L02831
- LOC104431141 (vacuolar iron transporter 1-like)
- LOC104433052 (vacuolar iron transporter 1-like)
- LOC104435433 (vacuolar iron transporter 1)
- LOC104445927 (uncharacterized LOC104445927)

MapMan bin: Nutrient uptake > metal homeostasis > iron > iron storage > iron transporter (VIT)
Identifier: 25.4.2.4.3
Parent bin: Nutrient uptake > metal homeostasis > iron > iron storage
